Aeromonas_bestiarum_S19_bc19_testmultiplegenomes (TheMEMOLab/SalmonMicrobialGenomeAtlas_SMGA): Folate biosynthesis
Organism: Aeromonas bestiarum
12 reactions and 13 genes.
The model file names no subsystems; reactions are grouped by the subsystem or pathway that their identifiers have in BiGG, VMH, KEGG or MetaCyc, so a group may be only a fragment of its pathway.

1. GTP 8 9 hydrolase, EC 3.5.4.16
   H2O + GTP -> Formamidopyrimidine nucleoside triphosphate  (cytosol)
   Genes: Aeromonas_bestiarum_S19_bc19__testmultiplegenomes.RAST.CDS.146

2. formamidopyrimidine nucleoside triphosphate amidohydrolase, EC 3.5.4.16
   H2O + Formamidopyrimidine nucleoside triphosphate <-> H+ + Formate + 2,5-Diaminopyrimidine nucleoside triphosphate  (cytosol)
   Genes: Aeromonas_bestiarum_S19_bc19__testmultiplegenomes.RAST.CDS.146

3. 2 5 Diaminopyrimidine nucleoside triphosphate mutase, EC 3.5.4.16
   2,5-Diaminopyrimidine nucleoside triphosphate <-> 2,5-Diamino-6-(5-triphosphoryl-3,4-trihydroxy-2-oxopentyl)- amino-4-oxopyrimidine  (cytosol)
   Genes: Aeromonas_bestiarum_S19_bc19__testmultiplegenomes.RAST.CDS.146

4. 2 Amino 4 hydroxy 6 erythro 1 2 3 trihydroxypropyl dihydropteridine triphosphate hydrolase, EC 3.5.4.16
   2,5-Diamino-6-(5-triphosphoryl-3,4-trihydroxy-2-oxopentyl)- amino-4-oxopyrimidine -> H2O + 2-Amino-4-hydroxy-6-(erythro-1,2,3-trihydroxypropyl)dihydropteridine triphosphate  (cytosol)
   Genes: Aeromonas_bestiarum_S19_bc19__testmultiplegenomes.RAST.CDS.3410 or Aeromonas_bestiarum_S19_bc19__testmultiplegenomes.RAST.CDS.146

5. 2 Amino 4 hydroxy 6 erythro 1 2 3 trihydroxypropyl dihydropteridine triphosphate phosphohydrolase alkaline optimum, EC 3.1.3.1
   3 H2O + 2-Amino-4-hydroxy-6-(erythro-1,2,3-trihydroxypropyl)dihydropteridine triphosphate -> 3 H+ + 3 Phosphate + Dihydroneopterin  (cytosol)
   Genes: Aeromonas_bestiarum_S19_bc19__testmultiplegenomes.RAST.CDS.3443 or Aeromonas_bestiarum_S19_bc19__testmultiplegenomes.RAST.CDS.3444

6. 2 amino 4 hydroxy 6 D erythro 1 2 3 trihydroxypropyl 7 8 dihydropteridine glycolaldehyde lyase, EC 4.1.2.25
   Dihydroneopterin <-> 6-hydroxymethyl dihydropterin + Glycolaldehyde  (cytosol)
   Genes: Aeromonas_bestiarum_S19_bc19__testmultiplegenomes.RAST.CDS.1216

7. 2 amino 4 hydroxy 6 hydroxymethyl 7 8 dihydropteridine 4 aminobenzoate 2 amino 4 hydroxydihydropteridine 6 methenyltransferase, EC 2.5.1.15
   4-Aminobenzoate + 6-hydroxymethyl dihydropterin <-> H2O + Dihydropteroate  (cytosol)
   Genes: Aeromonas_bestiarum_S19_bc19__testmultiplegenomes.RAST.CDS.699 or (Aeromonas_bestiarum_S19_bc19__testmultiplegenomes.RAST.CDS.1217 or Aeromonas_bestiarum_S19_bc19__testmultiplegenomes.RAST.CDS.2531 or Aeromonas_bestiarum_S19_bc19__testmultiplegenomes.RAST.CDS.1469)

8. 7 8 dihydropteroate L glutamate ligase ADP forming, EC 6.3.2.12, 6.3.2.17
   ATP + L-Glutamate + Dihydropteroate -> H+ + ADP + Phosphate + 7,8-Dihydrofolate  (cytosol)
   Genes: Aeromonas_bestiarum_S19_bc19__testmultiplegenomes.RAST.CDS.3582 and Aeromonas_bestiarum_S19_bc19__testmultiplegenomes.RAST.CDS.3582

9. ATP 2 amino 4 hydroxy 6 hydroxymethyl 7 8 dihydropteridine 6 pyrophosphotransferase, EC 2.7.6.3
   ATP + 6-hydroxymethyl dihydropterin -> H+ + AMP + 6-hydroxymethyl-dihydropterin pyrophosphate  (cytosol)
   Genes: Aeromonas_bestiarum_S19_bc19__testmultiplegenomes.RAST.CDS.1217 or Aeromonas_bestiarum_S19_bc19__testmultiplegenomes.RAST.CDS.2531 or Aeromonas_bestiarum_S19_bc19__testmultiplegenomes.RAST.CDS.1469

10. 2 amino 4 hydroxy 6 hydroxymethyl 7 8 dihydropteridine diphosphate 4 aminobenzoate 2 amino 4 hydroxydihydropteridine 6 methenyltransferase, EC 2.5.1.15
   4-Aminobenzoate + 6-hydroxymethyl-dihydropterin pyrophosphate -> H+ + Diphosphate + Dihydropteroate  (cytosol)
   Genes: Aeromonas_bestiarum_S19_bc19__testmultiplegenomes.RAST.CDS.699 or (Aeromonas_bestiarum_S19_bc19__testmultiplegenomes.RAST.CDS.1217 or Aeromonas_bestiarum_S19_bc19__testmultiplegenomes.RAST.CDS.2531 or Aeromonas_bestiarum_S19_bc19__testmultiplegenomes.RAST.CDS.1469)

11. chorismate L glutamine aminotransferase, EC 2.6.1.85
   L-Glutamine + Chorismate <-> L-Glutamate + 4-amino-4-deoxychorismate  (cytosol)
   Genes: Aeromonas_bestiarum_S19_bc19__testmultiplegenomes.RAST.CDS.550 or Aeromonas_bestiarum_S19_bc19__testmultiplegenomes.RAST.CDS.3758

12. 4 amino 4 deoxychorismate pyruvate lyase, EC 4.1.3.38
   4-amino-4-deoxychorismate -> H+ + Pyruvate + 4-Aminobenzoate  (cytosol)
   Genes: Aeromonas_bestiarum_S19_bc19__testmultiplegenomes.RAST.CDS.4101